Organism: Triticum turgidum
Source: MapMan bin assignment (PLAZA 5.0)

Genes assigned to this bin (2):
- TRITD1Bv1G051090
- TRITD1Av1G038870

MapMan bin: Cytoskeleton organisation > microtubular network > microtubule Tubulin heterodimer formation > gamma-Tubulin Ring Complex (gamma-TuRC) > component GCP4
Identifier: 20.1.2.1.4
Parent bin: Cytoskeleton organisation > microtubular network > microtubule Tubulin heterodimer formation > gamma-Tubulin Ring Complex (gamma-TuRC)
